# Lipid metabolism > phytosterol metabolism > phytosterol C4-demethylation complex > scaffold protein component ERG28

Organism: Arabidopsis thaliana
Source: MapMan bin assignment (MapMan store resource 532)

Genes assigned to this bin (1):
- ERG28 (ergosterol biosynthesis protein)

Identifier: 5.5.2.5
Parent bin: Lipid metabolism > phytosterol metabolism > phytosterol C4-demethylation complex
